Protein homeostasis > ubiquitin-proteasome system > N-degron pathways > Arg/N-degron pathway > N-terminal modification > Nt-glutamine amidase (NTAQ)
Glycine max, MapMan bin assignment (MapMan store resource 533)

Identifier: 19.2.1.2.1.3
Parent bin: Protein homeostasis > ubiquitin-proteasome system > N-degron pathways > Arg/N-degron pathway > N-terminal modification

Genes assigned to this bin (1):
- LOC100806607 (protein N-terminal glutamine amidohydrolase-like)
